A KEGG organism pathway
Organism: Arcanobacterium buesumense (Prokaryotes > Bacteria > Actinomycetota > Arcanobacterium)
Genes are placed on KEGG's reference pathway by orthology. The organism may not use every step.

Reactions:
Thiamin monophosphate => Thiamin diphosphate. ATP + Thiamin monophosphate <=> ADP + Thiamin diphosphate (R00617, EC 2.7.4.16). Catalysed by thiamine-monophosphate kinase: thiL (HC352_05295).
Thiamin monophosphate => Thiamine. Thiamin monophosphate + H2O <=> Thiamine + Orthophosphate (R02135, EC 3.1.3.100). Catalysed by ribosome biogenesis GTPase / thiamine phosphate phosphatase: rsgA (HC352_01580).
Thiamin diphosphate => Thiamin monophosphate. Thiamin diphosphate + H2O <=> Thiamin monophosphate + Orthophosphate (R00615, EC 3.6.1.-). Catalysed by ribosome biogenesis GTPase / thiamine phosphate phosphatase: rsgA.
Thiamin diphosphate => Thiamin triphosphate. Thiamin diphosphate + ADP <=> Thiamin triphosphate + AMP (R11319, EC 2.7.4.3). Catalysed by adenylate kinase: HC352_07060.
D-Glyceraldehyde 3-phosphate + Pyruvate => 1-Deoxy-D-xylulose 5-phosphate. Pyruvate + D-Glyceraldehyde 3-phosphate <=> 1-Deoxy-D-xylulose 5-phosphate + CO2 (R05636, EC 2.2.1.7). Catalysed by 1-deoxy-D-xylulose-5-phosphate synthase: HC352_03775.

Name of this pathway: Thiamine metabolism - Arcanobacterium buesumense
KEGG pathway arca00730
Class: Metabolism > Metabolism of cofactors and vitamins
